Benzoate degradation in Aeromonas cavernicola
Subsystem of Aeromonadaceae.ensembl (danielriosgarza/NutritionOrNature), a genome-scale metabolic model of Aeromonas cavernicola. It holds 15 reactions and 16 genes.
The model file names no subsystems; reactions are grouped by the subsystem or pathway that their identifiers have in BiGG, VMH, KEGG or MetaCyc, so a group may be only a fragment of its pathway.

reaction | equation | compartment | EC | gene rule | PMID
rxn03871 | 2-Oxocyclohexane-1-carbonyl-CoA + H2O <=> Pimeloyl-CoA + 2 H+ | cytosol | 3.1.2.- | 1006623.3.peg.2306 | -
4-Carboxymuconolactone carboxy-lyase | 4-Carboxymuconolactone + H+ => 3-oxoadipate-enol-lactone + CO2 | cytosol | 4.1.1.44 | 1216980.4.peg.1932 or 1216980.4.peg.1510 | -
4-Carboxymethylbut-3-en-4-olide enol-lactonohydrolase | 3-oxoadipate-enol-lactone + H2O => 3-Oxoadipate + H+ | cytosol | 3.1.1.24 | 1006623.3.peg.2531 or 1006623.3.peg.3583 | -
benzoate 1,2-dioxygenase | O2 + NADH + Benzoate + H+ => NAD + cis-1,2-dihydroxybenzoate | cytosol | 1.14.12.10 | 129578.3.peg.3699 or 129578.3.peg.3698 | -
(1R,6S)-1,6-dihydroxycyclohexa-2,4-diene-1-carboxylate:NAD+ oxidoreductase (decarboxylating) | cis-1,2-dihydroxybenzoate + NAD => CO2 + Catechol + NADH | cytosol | 1.3.1.25 | 129578.3.peg.3701 | -
Catechol:oxygen 1,2-oxidoreductase(decyclizing) | O2 + Catechol => 2 H+ + cis,cis-Muconate | cytosol | 1.13.11.1 | 129578.3.peg.3714 or 129578.3.peg.3697 or 129578.3.peg.3714 or 129578.3.peg.3697 | -
Catechol:oxygen 2,3-oxidoreductase(decyclizing) | Catechol + O2 <=> 2-Hydroxymuconic semialdehyde + H+ | cytosol | 1.13.11.2 | 2059725.3.peg.1440 | -
Protocatechuate:oxygen 3,4-oxidoreductase (decyclizing) | O2 + Protocatechuate => 2 H+ + 3-Carboxy-cis,cis-muconate | cytosol | 1.13.11.3 | 129578.3.peg.659 or 129578.3.peg.658 | -
2-Carboxy-2,5-dihydro-5-oxofuran-2-acetate lyase (decyclizing) | 4-Carboxymuconolactone <=> 3-Carboxy-cis,cis-muconate + H+ | cytosol | 5.5.1.2 | 129578.3.peg.660 | -
rxn03898 | NADPH + O2 + Benzoate + H+ => cis-1,2-dihydroxybenzoate + NADP | cytosol | 1.14.12.10 | 129578.3.peg.3699 or 129578.3.peg.3698 | -
rxn11610 | H2O + 4-Carboxy-2-hydroxymuconate semialdehyde <=> Formate + H+ + 4-Methylene-2-oxoglutarate | cytosol | 3.7.1.- | 1907416.3.peg.2784 | -
rxn03873 | 6-Ketoxycyclohex-1-ene-1-carboxyl-CoA + 2 H2O <=> H+ + 3-Hydroxypimelyl-CoA | cytosol | 3.7.1.-, 3.7.1.21 | 1907416.3.peg.2784 | -
(S)-3-Hydroxybutanoyl-CoA:NADP+ oxidoreductase | (S)-3-Hydroxybutyryl-CoA + NADP <=> NADPH + Acetoacetyl-CoA + H+ | cytosol | 1.1.1.157 | 2059725.3.peg.990 or 2059725.3.peg.990 | -
2,3-dihydroxybenzenesulfonate 2,3-dioxygenase | O2 + 3-Sulfocatechol + H2O <=> 2-Hydroxymuconate + 2 H+ + Sulfite | cytosol | 1.13.11.2 | 2059725.3.peg.1440 | -
4-hydroxybenzoate,NADPH:oxygen oxidoreductase (1-hydroxylating, decarboxylating) | Quinol + NADP + CO2 + H2O => NADPH + 2 H+ + 4-Hydroxybenzoate + O2 | cytosol | 1.14.13.64 | - | -

Genes: 1006623.3.peg.2306, 1006623.3.peg.2531, 1006623.3.peg.3583, 1216980.4.peg.1932, 1216980.4.peg.1510, 129578.3.peg.3701, 129578.3.peg.3714, 129578.3.peg.3697, 129578.3.peg.3699, 129578.3.peg.3698, 129578.3.peg.659, 129578.3.peg.658, 129578.3.peg.660, 1907416.3.peg.2784, 2059725.3.peg.990, 2059725.3.peg.1440